Glycerophospholipid metabolism in Granulicella sibirica

Class: Membrane lipid metabolism. Proteins placed by automatic annotation (unreviewed entries).

Member: glycerol-3-phosphate dehydrogenase [NAD(P)(+)] (EC 1.1.1.94); glycerol-3-phosphate dehydrogenase (NAD(+)) (EC 1.1.1.8). Genes: gpsA (GRAN_4289, A0A4Q0SVR6)
  sn-glycerol 3-phosphate + NAD(+) = dihydroxyacetone phosphate + NADH + H(+) [RHEA:11092]
  sn-glycerol 3-phosphate + NADP(+) = dihydroxyacetone phosphate + NADPH + H(+) [RHEA:11096]
